1816684.3 (emmamglass/ProbioticsAndWomensHealth): Streptomycin biosynthesis
Organism: Corynebacterium pacaense
7 reactions and 13 genes.
The model file names no subsystems; reactions are grouped by the subsystem or pathway that their identifiers have in BiGG, VMH, KEGG or MetaCyc, so a group may be only a fragment of its pathway.
Gene identifiers with a prefix, such as cef:CE2831, appear to be sequence matches in KEGG and can belong to other species.

- 6-O-phosphonato-alpha-D-glucopyranose -> Inositol 3-phosphate in the cytosol. 1D-myo-inositol-3-phosphate lyase (isomerizing) (EC 5.5.1.4), encoded by cef:CE2831.
- H2O + Inositol 3-phosphate -> Phosphate + L-Inositol in the cytosol. Myo-Inositol-1(Or 4)-Monophosphatase (EC 3.1.3.25), encoded by ccn:H924_07985 or ccjz:ccrud_09160.
- NAD + L-Inositol <-> 2-Inosose + NADH + H+ in the cytosol. myo-Inositol:NAD+ 2-oxidoreductase (EC 1.1.1.18), encoded by cdx:CDES_13875 or ccjz:ccrud_00855 or gtn:GTNG_1811 or acry:AC20117_15445.
- Glucose-1-phosphate + TTP <-> PPi + dTDPglucose in the cytosol. Dttp:Alpha-D-Glucose-1-Phosphate Thymidylyltransferase (EC 2.7.7.24), encoded by cdx:CDES_01820 or xyl:ET495_09035.
- dTDPglucose -> dTDP-4-oxo-6-deoxy-D-glucose + H2O in the cytosol. Dtdp-Glucose 4,6-Dehydratase (EC 4.2.1.46), encoded by cdx:CDES_01830 or hma:rrnAC2178.
- ATP + D-Glucose <-> ADP + H+ + D-glucose-6-phosphate in the cytosol. Hexokinase (EC 2.7.1.1, 2.7.1.2), encoded by cdx:CDES_09910.
- dTDP-4-oxo-L-rhamnose + NADPH + H+ <-> dTDP-rhamnose + NADP in the cytosol. Dtdp-4-Dehydrorhamnose Reductase (EC 1.1.1.133), encoded by aos:AXE84_07825.